Organism: Liquorilactobacillus sucicola DSM 21376 = JCM 15457. Proteins placed by automatic annotation (unreviewed entries).

Member: UTP--glucose-1-phosphate uridylyltransferase (EC 2.7.7.9). Genes: FD15_GL001620 (A0A023CZR5)
  alpha-D-glucose 1-phosphate + UTP + H(+) = UDP-alpha-D-glucose + diphosphate [RHEA:19889]

Pathway: nucleotide-sugar metabolism (carbohydrate metabolism) in Liquorilactobacillus sucicola DSM 21376 = JCM 15457.
